Organism: Floricoccus tropicus. Proteins placed by automatic annotation (unreviewed entries).

Sub-pathway: L-tryptophan from chorismate
Step 1 of 5: anthranilate synthase (EC 4.1.3.27). Genes: trpE (BG261_03185, A0A1E8GMX8)
  chorismate + L-glutamine = anthranilate + pyruvate + L-glutamate + H(+) [RHEA:21732]
Step 2 of 5: anthranilate phosphoribosyltransferase (EC 2.4.2.18). Genes: trpD (BG261_03175, A0A1E8GQ07)
  N-(5-phospho-beta-D-ribosyl)anthranilate + diphosphate = 5-phospho-alpha-D-ribose 1-diphosphate + anthranilate [RHEA:11768]
Step 3 of 5: phosphoribosylanthranilate isomerase (EC 5.3.1.24). Genes: trpF (BG261_03165, A0A1E8GNL5)
  N-(5-phospho-beta-D-ribosyl)anthranilate = 1-(2-carboxyphenylamino)-1-deoxy-D-ribulose 5-phosphate [RHEA:21540]
Step 4 of 5: indole-3-glycerol-phosphate synthase (EC 4.1.1.48). Genes: trpC (BG261_03170, A0A1E8GN56)
  1-(2-carboxyphenylamino)-1-deoxy-D-ribulose 5-phosphate + H(+) = (1S,2R)-1-C-(indol-3-yl)glycerol 3-phosphate + CO2 + H2O [RHEA:23476]
Step 5 of 5: tryptophan synthase (EC 4.2.1.20). Genes: trpA (BG261_03155, A0A1E8GMV9), trpB (BG261_03160, A0A1E8GMX3)
  (1S,2R)-1-C-(indol-3-yl)glycerol 3-phosphate + L-serine = D-glyceraldehyde 3-phosphate + L-tryptophan + H2O [RHEA:10532]

Pathway: L-tryptophan biosynthesis (amino-acid biosynthesis) in Floricoccus tropicus.
